A KEGG organism pathway
Organism: Myotis myotis (greater mouse-eared bat) (Eukaryotes > Animals > Mammals > Chiroptera)
Genes are placed on KEGG's reference pathway by orthology. The organism may not use every step.

## Interactions and regulation (reference wiring, genes placed by orthology)
  Key: -> activation, -| inhibition, => induced expression, =| repressed expression, --- binding, -+- dissociation, ..> indirect effect, -/- lost interaction, ... state change.
  GSK3B -/- CTNNB1
  CTNNB1 -> TCF7 group (TCF7, TCF7L1, TCF7L2, LEF1)
  TCF7 group => BIRC5/118664013 [BIRC5]; MYC; CCND1
  KRAS -> PIK3CB group (PIK3CB, PIK3CA, PIK3CD, PIK3R1, PIK3R2, 118675217 [PIK3R1_2_3]); BRAF/RAF1/ARAF; RALGDS/118660540 [RALGDS]
  PIK3CB group -> AKT1/AKT2/AKT3
  AKT1/AKT2/AKT3 phosphorylates GSK3B, BAD and CASP9
  BRAF/RAF1/ARAF phosphorylates MAP2K1/MAP2K2
  MAP2K1/MAP2K2 phosphorylates MAPK3/MAPK1
  MAPK3/MAPK1 phosphorylates JUN, FOS and MYC
  MYC => CCND1
  FOS => CCND1
  JUN => CCND1
  RALGDS/118660540 [RALGDS] -> RALA/RALB
  RALA/RALB -> RAC1 group (RAC1, RAC2, RAC3, RHOA, 118664539 [RHOA])
  RAC1 group -> MAPK9 group (MAPK9, MAPK10, MAPK8, 118652068 [JNK])
  the complex of TGFBR1 + TGFBR2 -/- SMAD2/SMAD3
  SMAD2/SMAD3 --- SMAD4
  CASP3 -> DCC
  DCC -/- the complex of CASP9 + APPL1
  the complex of CASP9 + APPL1 -/- CASP3
  BAX -| BCL2
  EGF -> EGFR
  EGFR -> GRB2
  EGFR -> PIK3CB group (indirect effect)
  GRB2 -> SOS2/SOS1
  SOS2/SOS1 -> HRAS/KRAS/NRAS
  HRAS/KRAS/NRAS -> BRAF/RAF1/ARAF
  BRAF/RAF1/ARAF -> MAP2K1/MAP2K2 (phosphorylation)
  MAP2K1/MAP2K2 -> MAPK3/MAPK1 (phosphorylation)
  PIK3CB group -> Phosphatidylinositol-3,4,5-trisphosphate
  Phosphatidylinositol-3,4,5-trisphosphate -> AKT1/AKT2/AKT3
  AKT1/AKT2/AKT3 -> MTOR
  MTOR -> RPS6KB2 group (RPS6KB2, RPS6KB1, 118649569 [RPS6KB], 118649570 [RPS6KB])
  PMAIP1 -| BCL2
  BCL2L11 -| BCL2
  BAD -| BCL2
  BBC3 -| BCL2
  TP53 -/- CDKN1A; GADD45G/GADD45B/GADD45A; BAX; BAK1; DDB2; POLK
  TGFA -> EGFR
  EREG -> EGFR
  AREG -> EGFR

## Genes
  PIK3CB (118668125): phosphatidylinositol 4,5-bisphosphate 3-kinase catalytic subunit beta isoform isoform X1 [K00922; EC 2.7.1.153]
  PIK3CA (118675045): phosphatidylinositol 4,5-bisphosphate 3-kinase catalytic subunit alpha isoform isoform X1 [K00922; EC 2.7.1.153]
  PIK3CD (118677590): phosphatidylinositol 4,5-bisphosphate 3-kinase catalytic subunit delta isoform isoform X1 [K00922; EC 2.7.1.153]
  APC (118655759): adenomatous polyposis coli protein isoform X1 [K02085]
  APC2 (118658707): adenomatous polyposis coli protein 2 isoform X1 [K02085]
  CTNNB1 (118668371): catenin beta-1 isoform X1 [K02105]
  AXIN1 (118652848): axin-1 isoform X1 [K02157]
  118654322: axin 1 [K02157]
  BAD (118665363): bcl2-associated agonist of cell death [K02158]
  BAX (118655437): apoptosis regulator BAX isoform X1 [K02159]
  BCL2 (118663765): apoptosis regulator Bcl-2 isoform X1 [K02161]
  CASP3 (118650210): caspase-3 isoform X1 [K02187; EC 3.4.22.56]
  TCF7 (118657631): transcription factor 7 isoform X1 [K02620]
  PIK3R1 (118656203): phosphatidylinositol 3-kinase regulatory subunit alpha isoform X1 [K02649]
  PIK3R2 (118657573): phosphatidylinositol 3-kinase regulatory subunit beta isoform X1 [K02649]
  118675217: phosphatidylinositol 3-kinase regulatory subunit gamma isoform X1 [K02649]
  HRAS (118648965): GTPase HRas isoform X1 [K02833]
  GSK3B (118675932): glycogen synthase kinase-3 beta isoform X1 [K03083; EC 2.7.11.26]
  SOS2 (118654741): son of sevenless homolog 2 isoform X1 [K03099]
  SOS1 (118669078): son of sevenless homolog 1 isoform X1 [K03099]
  POLK (118656304): DNA polymerase kappa isoform X1 [K03511; EC 2.7.7.7]
  EGF (118672981): pro-epidermal growth factor [K04357]
  EGFR (118665909): epidermal growth factor receptor isoform X1 [K04361; EC 2.7.10.1]
  GRB2 (118671153): growth factor receptor-bound protein 2 isoform X1 [K04364]
  BRAF (118666337): serine/threonine-protein kinase B-raf isoform X1 [K04365; EC 2.7.11.1]
  RAF1 (118668076): RAF proto-oncogene serine/threonine-protein kinase isoform X1 [K04366; EC 2.7.11.1]
  MAP2K1 (118654213): dual specificity mitogen-activated protein kinase kinase 1 isoform X1 [K04368; EC 2.7.12.2]
  MAP2K2 (118657986): dual specificity mitogen-activated protein kinase kinase 2 isoform X1 [K04369; EC 2.7.12.2]
  MAPK3 (118656605): mitogen-activated protein kinase 3 [K04371; EC 2.7.11.24]
  MAPK1 (118678650): mitogen-activated protein kinase 1 isoform X1 [K04371; EC 2.7.11.24]
  MYC (118670599): myc proto-oncogene protein [K04377]
  FOS (118658230): proto-oncogene c-Fos [K04379]
  AXIN2 (118671617): axin-2 isoform X1 [K04385]
  TGFBR2 (118668257): TGF-beta receptor type-2 [K04388; EC 2.7.11.30]
  RAC1 (118657696): ras-related C3 botulinum toxin substrate 1 isoform X1 [K04392]
  CASP9 (118677148): caspase-9 isoform X1 [K04399; EC 3.4.22.62]
  GADD45G (118652529): growth arrest and DNA damage-inducible protein GADD45 gamma isoform X1 [K04402]
  GADD45B (118658909): growth arrest and DNA damage-inducible protein GADD45 beta [K04402]
  GADD45A (118676452): growth arrest and DNA damage-inducible protein GADD45 alpha isoform X1 [K04402]
  118652068: mitogen-activated protein kinase 9-like [K04440; EC 2.7.11.24]
  MAPK9 (118657754): mitogen-activated protein kinase 9 isoform X1 [K04440; EC 2.7.11.24]
  MAPK10 (118670993): mitogen-activated protein kinase 10 isoform X1 [K04440; EC 2.7.11.24]
  MAPK8 (118679322): mitogen-activated protein kinase 8 isoform X1 [K04440; EC 2.7.11.24]
  JUN (118676104): transcription factor AP-1 [K04448]
  TP53 (118672084): cellular tumor antigen p53 isoform X1 [K04451]
  AKT1 (118655031): RAC-alpha serine/threonine-protein kinase isoform X1 [K04456; EC 2.7.11.1]
  AKT2 (118674834): RAC-beta serine/threonine-protein kinase [K04456; EC 2.7.11.1]
  AKT3 (118678909): RAC-gamma serine/threonine-protein kinase isoform X1 [K04456; EC 2.7.11.1]
  TCF7L1 (118668800): transcription factor 7-like 1 isoform X1 [K04490]
  TCF7L2 (118669739): transcription factor 7-like 2 isoform X1 [K04491]
  LEF1 (118673131): lymphoid enhancer-binding factor 1 isoform X1 [K04492]
  SMAD2 (118662725): mothers against decapentaplegic homolog 2 isoform X1 [K04500]
  SMAD4 (118662909): mothers against decapentaplegic homolog 4 [K04501]
  CCND1 (118665181): G1/S-specific cyclin-D1 isoform X1 [K04503]
  118664539: transforming protein RhoA-like isoform X1 [K04513]
  RHOA (118668483): transforming protein RhoA [K04513]
  TGFBR1 (118667263): TGF-beta receptor type-1 isoform X1 [K04674; EC 2.7.11.30]
  118649569: LOW QUALITY PROTEIN: ribosomal protein S6 kinase beta-2-like [K04688; EC 2.7.11.1]
  118649570: ribosomal protein S6 kinase beta-2-like [K04688; EC 2.7.11.1]
  RPS6KB2 (118665219): ribosomal protein S6 kinase beta-2 [K04688; EC 2.7.11.1]
  RPS6KB1 (118671643): ribosomal protein S6 kinase beta-1 isoform X1 [K04688; EC 2.7.11.1]
  CDKN1A (118659964): cyclin-dependent kinase inhibitor 1 [K06625]
  DCC (118663207): netrin receptor DCC [K06765]
  MTOR (118675322): serine/threonine-protein kinase mTOR isoform X1 [K07203; EC 2.7.11.1]
  KRAS (118649554): GTPase KRas isoform X1 [K07827]
  NRAS (118672986): GTPase NRas [K07828]
  RALA (118665967): ras-related protein Ral-A [K07834]
  RALB (118661595): ras-related protein Ral-B [K07835]
  RAC2 (118651367): ras-related C3 botulinum toxin substrate 2 [K07860]
  RAC3 (118671203): ras-related C3 botulinum toxin substrate 3 isoform X1 [K07861]
  118664013: baculoviral IAP repeat-containing protein 5-like [K08731]
  BIRC5 (118671120): baculoviral IAP repeat-containing protein 5 [K08731]
  118660540: LOW QUALITY PROTEIN: ral guanine nucleotide dissociation stimulator-like [K08732]
  RALGDS (118666917): ral guanine nucleotide dissociation stimulator isoform X1 [K08732]
  APPL1 (118667962): DCC-interacting protein 13-alpha isoform X1 [K08733]
  MLH1 (118668289): DNA mismatch repair protein Mlh1 [K08734]
  MSH2 (118669023): DNA mismatch repair protein Msh2 isoform X1 [K08735]
  MSH3 (118656209): DNA mismatch repair protein Msh3 [K08736]
  MSH6 (118669020): DNA mismatch repair protein Msh6 isoform X1 [K08737]
  118654943: cytochrome c [K08738]
  118666111: cytochrome c [K08738]
  118679308: cytochrome c [K08738]
  TGFA (118668883): protransforming growth factor alpha isoform X1 [K08774]
  ARAF (118653778): serine/threonine-protein kinase A-Raf [K08845; EC 2.7.11.1]
  AREG (118669870): amphiregulin [K09782]
  EREG (118669844): proepiregulin [K09784]
  PMAIP1 (118663460): LOW QUALITY PROTEIN: phorbol-12-myristate-13-acetate-induced protein 1 [K10131]
  BBC3 (118652805): bcl-2-binding component 3 isoform X1 [K10132]
  DDB2 (118665064): DNA damage-binding protein 2 isoform X1 [K10140]
  TGFB1 (118674276): transforming growth factor beta-1 proprotein isoform X1 [K13375]
  TGFB2 (118678846): transforming growth factor beta-2 proprotein isoform X1 [K13376]
  TGFB3 (118658350): transforming growth factor beta-3 proprotein [K13377]
  BAK1 (118679638): bcl-2 homologous antagonist/killer isoform X1 [K14021]
  BCL2L11 (118655230): bcl-2-like protein 11 isoform X1 [K16341]
  SMAD3 (118654312): mothers against decapentaplegic homolog 3 isoform X1 [K23605]

This pathway is Colorectal cancer - Myotis myotis (greater mouse-eared bat).
KEGG pathway mmyo05210
Class: Human Diseases > Cancer: specific types

Colorectal cancer (CRC) is the second largest cause of cancer-related deaths in Western countries. CRC arises from the colorectal epithelium as a result of the accumulation of genetic alterations in defined oncogenes and tumour suppressor genes (TSG). Two major mechanisms of genomic instability have been identified in sporadic CRC progression. The first, known as chromosomal instability (CIN), results from a series of genetic changes that involve the activation of oncogenes such as K-ras and inactivation of TSG such as p53, DCC/Smad4, and APC. The second, known as microsatellite instability (MSI), results from inactivation of the DNA mismatch repair genes MLH1 and/or MSH2 by hypermethylation of their promoter, and secondary mutation of genes with coding microsatellites, such as transforming growth factor receptor II (TGF-RII) and BAX. Hereditary syndromes have germline mutations in specific genes (mutation in the tumour suppressor gene APC on chromosome 5q in FAP, mutated DNA mismatch repair genes in HNPCC).
